Organism: Utricularia gibba
Source: MapMan bin assignment (PLAZA 5.0)

Genes assigned to this bin (1):
- unitig_61.g26457

MapMan bin: Vesicle trafficking > ER export trafficking > Coat protein II (COPII) coatomer machinery > coat protein complex > scaffolding component Sec31
Identifier: 22.1.1.1.2
Parent bin: Vesicle trafficking > ER export trafficking > Coat protein II (COPII) coatomer machinery > coat protein complex
